Riboflavin biosynthesis in Phreatobacter cathodiphilus

Class: Cofactor biosynthesis. Proteins placed by automatic annotation (unreviewed entries).

Sub-pathway: 2-hydroxy-3-oxobutyl phosphate from D-ribulose 5-phosphate
Step 1 of 1: 3,4-dihydroxy-2-butanone-4-phosphate synthase (EC 4.1.99.12). Genes: ribB (C6569_01505, A0A2S0N7E0)
  D-ribulose 5-phosphate = (2S)-2-hydroxy-3-oxobutyl phosphate + formate + H(+) [RHEA:18457]

Sub-pathway: 5-amino-6-(D-ribitylamino)uracil from GTP
Step 1 of 4: GTP cyclohydrolase II (EC 3.5.4.25). Genes: ribA (C6569_07920, A0A2S0NA71)
  GTP + 4 H2O = 2,5-diamino-6-hydroxy-4-(5-phosphoribosylamino)-pyrimidine + formate + 2 phosphate + 3 H(+) [RHEA:23704]
Step 2 of 4: diaminohydroxyphosphoribosylaminopyrimidine deaminase (EC 3.5.4.26); 5-amino-6-(5-phosphoribosylamino)uracil reductase (EC 1.1.1.193). Genes: ribD (C6569_04155, A0A2S0NHW6)
  2,5-diamino-6-hydroxy-4-(5-phosphoribosylamino)-pyrimidine + H2O + H(+) = 5-amino-6-(5-phospho-D-ribosylamino)uracil + NH4(+) [RHEA:21868]
  5-amino-6-(5-phospho-D-ribitylamino)uracil + NADP(+) = 5-amino-6-(5-phospho-D-ribosylamino)uracil + NADPH + H(+) [RHEA:17845]

Sub-pathway: riboflavin from 2-hydroxy-3-oxobutyl phosphate and 5-amino-6-(D-ribitylamino)uracil
Step 1 of 2: 6,7-dimethyl-8-ribityllumazine synthase (EC 2.5.1.78). Genes: ribH (C6569_04165, A0A2S0N840)
  (2S)-2-hydroxy-3-oxobutyl phosphate + 5-amino-6-(D-ribitylamino)uracil = 6,7-dimethyl-8-(1-D-ribityl)lumazine + phosphate + 2 H2O + H(+) [RHEA:26152]

Not placed at a step:
Other members. Genes: C6569_14205 (A0A2S0ND92)
